EMBL GEMs Treponema caldarium DSM 7334: Inorganic Ion Transport and Metabolism
Organism: Treponema caldarium DSM 7334
22 reactions and 16 genes.
The model file names no subsystems; reactions are grouped by the subsystem or pathway that their identifiers have in BiGG, VMH, KEGG or MetaCyc, so a group may be only a fragment of its pathway.

reaction | equation | compartment | EC | gene rule | PMID
Cadmium (+2) transport in via permease (no H+) | Cadmium [periplasm] -> Cadmium [cytosol] | several | - | WP_013969396.1 | -
Chloride transport out via proton antiport (2:1) (periplasm) | H+ [cytosol] + 2 Chloride [periplasm] -> 2 Chloride [cytosol] + H+ [periplasm] | several | - | WP_013968051.1 | -
Cobalt transport in via permease (no H+) | Co2+ [periplasm] -> Co2+ [cytosol] | several | - | WP_013969396.1 | -
Copper transport in via permease (no H+) | Cu2+ [periplasm] -> Cu2+ [cytosol] | several | - | WP_013969396.1 | -
Iron (II) transport via ABC system (periplasm) | ATP [cytosol] + H2O [cytosol] + Fe2+ [periplasm] -> ADP [cytosol] + Fe2+ [cytosol] + H+ [cytosol] + Phosphate [cytosol] | several | - | WP_013968250.1 | -
Iron (II) transport in via proton symport (periplasm) | Fe2+ [periplasm] + H+ [periplasm] -> Fe2+ [cytosol] + H+ [cytosol] | several | - | WP_013969578.1 | -
Iron (+2) transport in via permease (no H+) | Fe2+ [periplasm] -> Fe2+ [cytosol] | several | - | WP_013969396.1 | -
Ferrioxamine Fe III reduction and offloading | Reduced riboflavin + 2 Ferrioxamine-E-fe -> 2 Fe2+ + 2 H+ + Riboflavin + 2 Ferrioxamine-E | cytosol | - | - | -
Potassium transport in via proton symport (periplasm) | H+ [periplasm] + Potassium [periplasm] -> H+ [cytosol] + Potassium [cytosol] | several | - | WP_041396254.1 | -
Magnesium (Mg+2) ABC transporter (ubtake, periplasm) | ATP [cytosol] + H2O [cytosol] + Magnesium [periplasm] -> ADP [cytosol] + H+ [cytosol] + Magnesium [cytosol] + Phosphate [cytosol] | several | 3.6.3.2 | WP_013967750.1 or WP_013969580.1 | -
Manganese transport in via permease (no H+) | Mn2+ [periplasm] -> Mn2+ [cytosol] | several | - | WP_013969396.1 | -
Sodium transport out via proton antiport (cytoplasm to periplasm) | Sodium [cytosol] + H+ [periplasm] -> H+ [cytosol] + Sodium [periplasm] | several | - | WP_013969308.1 | -
Ammonia reversible transport (periplasm) | Ammonium [periplasm] <-> Ammonium [cytosol] | several | - | none (spontaneous) | -
Nickel transport via ABC system (uptake, periplasm) | ATP [cytosol] + H2O [cytosol] + Nickel [periplasm] -> ADP [cytosol] + H+ [cytosol] + Nickel [cytosol] + Phosphate [cytosol] | several | 3.6.3.24 | WP_013969580.1 | -
Phosphate transport via ABC system (uptake, periplasm) | ATP [cytosol] + H2O [cytosol] + Phosphate [periplasm] -> ADP [cytosol] + H+ [cytosol] + 2 Phosphate [cytosol] | several | 3.6.3.27 | WP_013969164.1 and WP_013969165.1 and WP_013969167.1 and WP_041396599.1 | -
Salmochelin S4 Fe III transport via ABC system periplasm | ATP [cytosol] + H2O [cytosol] + Salmochelin-S4-Fe-III [periplasm] -> ADP [cytosol] + H+ [cytosol] + Phosphate [cytosol] + Salmochelin-S4-Fe-III [cytosol] | several | - | - | -
Salmochelin S4 Fe III reduction Fe III unloading | Reduced riboflavin + 2 Salmochelin-S4-Fe-III -> 2 Fe2+ + 2 H+ + Riboflavin + 2 Salmochelin-S4 | cytosol | - | - | -
Salmochelin S4 transport secretion periplasm | H+ [periplasm] + Salmochelin-S4 [periplasm] -> H+ [cytosol] + Salmochelin-S4 [extracellular space] | several | - | - | -
Sulfate transport in via proton symport (periplasm to cytoplasm) | H+ [periplasm] + Sulfate [periplasm] -> H+ [cytosol] + Sulfate [cytosol] | several | - | - | -
Zinc (Zn+2) ABC transporter, efflux (periplasm) | ATP [cytosol] + H2O [cytosol] + Zinc [cytosol] -> ADP [cytosol] + H+ [cytosol] + Phosphate [cytosol] + Zinc [periplasm] | several | 3.6.3.5 | WP_013969656.1 | -
Zinc transport in via permease (no H+) | Zinc [periplasm] -> Zinc [cytosol] | several | - | WP_013969396.1 | -
Zinc (Zn+2) transport via ABC system (periplasm) | ATP [cytosol] + H2O [cytosol] + Zinc [periplasm] -> ADP [cytosol] + H+ [cytosol] + Phosphate [cytosol] + Zinc [cytosol] | several | 3.6.3.5 | WP_013969563.1 and WP_013969564.1 and WP_013969565.1 | -

Genes: WP_013969396.1, WP_013968051.1, WP_013968250.1, WP_013969578.1, WP_041396254.1, WP_013967750.1, WP_013969580.1, WP_013969308.1, WP_013969164.1, WP_013969165.1, WP_013969167.1, WP_041396599.1, WP_013969656.1, WP_013969563.1, WP_013969564.1, WP_013969565.1